DUMP biosynthesis in Pelobacter propionicus DSM 2379

Class: Pyrimidine metabolism. Proteins placed by automatic annotation (unreviewed entries).

Sub-pathway: dUMP from dCTP (dUTP route)
Step 2 of 2: dUTP diphosphatase (EC 3.6.1.23). Genes: dut (Ppro_2116, A1AQV4)
  dUTP + H2O = dUMP + diphosphate + H(+) [RHEA:10248]
